Carbohydrates and related molecules in Pedobacter luteus DSM 22385
Subsystem of EMBL GEMs Pedobacter luteus DSM 22385, a genome-scale metabolic model of Pedobacter luteus DSM 22385. It holds 3 reactions and 1 gene.
The model file names no subsystems; reactions are grouped by the subsystem or pathway that their identifiers have in BiGG, VMH, KEGG or MetaCyc, so a group may be only a fragment of its pathway.

reaction | equation | compartment | EC | gene rule | PMID
Gluconokinase | ATP + D Gluconate -> 6-Phospho-D-gluconate + ADP + H+ | cytosol | 2.7.1.12 | WP_079703982.1 | -
Inositol catabolic reactions  lumped | ATP + 2-Inosose -> ADP + Dihydroxyacetone phosphate + 2 H+ + Malonate semialdehyde | cytosol | - | - | -
Methyl cis aconitase | 2-Methylcitrate <-> Methylisocitrate | cytosol | - | - | -